L-valine degradation in Ruegeria meonggei

Class: Amino-acid degradation. Proteins placed by automatic annotation (unreviewed entries).

Member: 3-hydroxyisobutyrate dehydrogenase (EC 1.1.1.31). Genes: mmsB (RUM8411_03426, A0A1X7A247)
  3-hydroxy-2-methylpropanoate + NAD(+) = 2-methyl-3-oxopropanoate + NADH + H(+) [RHEA:17681]
